Glycolysis in Polaribacter aquimarinus

Class: Carbohydrate degradation. Proteins placed by automatic annotation (unreviewed entries).

Sub-pathway: D-glyceraldehyde 3-phosphate and glycerone phosphate from D-glucose
Step 2 of 4: glucose-6-phosphate isomerase (EC 5.3.1.9). Genes: pgi (DIS07_06355, A0A2U2JCI4)
  alpha-D-glucose 6-phosphate = beta-D-fructose 6-phosphate [RHEA:11816]
Step 3 of 4: 6-phosphofructokinase (EC 2.7.1.11). Genes: pfkA (DIS07_08590, A0A2U2JAC2)
  beta-D-fructose 6-phosphate + ATP = beta-D-fructose 1,6-bisphosphate + ADP + H(+) [RHEA:16109]
Step 4 of 4: fructose-bisphosphate aldolase (EC 4.1.2.13). Genes: DIS07_11820 (A0A2U2J8G6)
  beta-D-fructose 1,6-bisphosphate = D-glyceraldehyde 3-phosphate + dihydroxyacetone phosphate [RHEA:14729]

Sub-pathway: D-glyceraldehyde 3-phosphate from glycerone phosphate
Step 1 of 1: triose-phosphate isomerase (EC 5.3.1.1). Genes: tpiA (DIS07_14595, A0A2U2J774)
  D-glyceraldehyde 3-phosphate = dihydroxyacetone phosphate [RHEA:18585]

Sub-pathway: pyruvate from D-glyceraldehyde 3-phosphate
Step 2 of 5: phosphoglycerate kinase (EC 2.7.2.3). Genes: pgk (DIS07_06445, A0A2U2JCK6)
  (2R)-3-phosphoglycerate + ATP = (2R)-3-phospho-glyceroyl phosphate + ADP [RHEA:14801]
Step 3 of 5: phosphoglycerate mutase (2,3-diphosphoglycerate-dependent) (EC 5.4.2.11); phosphoglycerate mutase (2,3-diphosphoglycerate-independent) (EC 5.4.2.12). Genes: gpmI (DIS07_07000, A0A2U2JCU5)
  (2R)-2-phosphoglycerate = (2R)-3-phosphoglycerate [RHEA:15901]
Step 4 of 5: phosphopyruvate hydratase (EC 4.2.1.11). Genes: eno (DIS07_01295, A0A2U2JDV4)
  (2R)-2-phosphoglycerate = phosphoenolpyruvate + H2O [RHEA:10164]
Step 5 of 5: pyruvate kinase (EC 2.7.1.40). Genes: pyk (DIS07_05890, A0A2U2JCA4)
  pyruvate + ATP = phosphoenolpyruvate + ADP + H(+) [RHEA:18157]
